Pyruvate fermentation to lactate in Anopheles stephensi

Class: Fermentation. Proteins placed by automatic annotation (unreviewed entries).

Sub-pathway: (S)-lactate from pyruvate
Step 1 of 1: L-lactate dehydrogenase (EC 1.1.1.27). Genes: ASTEI05913 (A0A182YBS7)
  (S)-lactate + NAD(+) = pyruvate + NADH + H(+) [RHEA:23444]
